Pathway: Fatty acid degradation - Vibrio lentus
KEGG pathway vle00071
Organism: Vibrio lentus (Prokaryotes > Bacteria > other Gammaproteobacteria > Vibrio)
Projected from a reference pathway through KEGG orthologs, so not all of it need apply to this organism.
Class: Metabolism > Lipid metabolism

## beta-Oxidation (module M00087, complete in this genome)
(1) Palmitoyl-CoA => trans-Hexadec-2-enoyl-CoA. Palmitoyl-CoA + FAD <=> trans-Hexadec-2-enoyl-CoA + FADH2 (R01279, EC 1.3.99.-). Catalysed by acyl-CoA dehydrogenase: fadE (ISX51_05290), ISX51_13210.
(2) trans-Hexadec-2-enoyl-CoA <=> (S)-3-Hydroxyhexadecanoyl-CoA. (S)-3-Hydroxyhexadecanoyl-CoA <=> trans-Hexadec-2-enoyl-CoA + H2O (R04738, EC 4.2.1.17). Catalysed by 3-hydroxyacyl-CoA dehydrogenase / enoyl-CoA hydratase / 3-hydroxybutyryl-CoA epimerase: fadJ (ISX51_11375); 3-hydroxyacyl-CoA dehydrogenase / enoyl-CoA hydratase / 3-hydroxybutyryl-CoA epimerase / enoyl-CoA isomerase: fadB (ISX51_01320).
(3) (S)-3-Hydroxyhexadecanoyl-CoA <=> 3-Oxopalmitoyl-CoA. (S)-3-Hydroxyhexadecanoyl-CoA + NAD+ <=> 3-Oxopalmitoyl-CoA + NADH + H+ (R04737, EC 1.1.1.35). Catalysed by 3-hydroxyacyl-CoA dehydrogenase / enoyl-CoA hydratase / 3-hydroxybutyryl-CoA epimerase: fadJ; 3-hydroxyacyl-CoA dehydrogenase / enoyl-CoA hydratase / 3-hydroxybutyryl-CoA epimerase / enoyl-CoA isomerase: fadB.
(4) 3-Oxopalmitoyl-CoA <=> Tetradecanoyl-CoA + Acetyl-CoA. Tetradecanoyl-CoA + Acetyl-CoA <=> CoA + 3-Oxopalmitoyl-CoA (R03991, EC 2.3.1.16). Catalysed by acetyl-CoA acyltransferase: fadA (ISX51_01325), fadI (ISX51_11370).
(5) Tetradecanoyl-CoA => trans-Tetradec-2-enoyl-CoA. Tetradecanoyl-CoA + FAD <=> trans-Tetradec-2-enoyl-CoA + FADH2 (R03990, EC 1.3.99.-). Catalysed by acyl-CoA dehydrogenase: fadE, ISX51_13210.
(6) trans-Tetradec-2-enoyl-CoA <=> (S)-3-Hydroxytetradecanoyl-CoA. (S)-3-Hydroxytetradecanoyl-CoA <=> trans-Tetradec-2-enoyl-CoA + H2O (R04740, EC 4.2.1.17). Catalysed by 3-hydroxyacyl-CoA dehydrogenase / enoyl-CoA hydratase / 3-hydroxybutyryl-CoA epimerase: fadJ; 3-hydroxyacyl-CoA dehydrogenase / enoyl-CoA hydratase / 3-hydroxybutyryl-CoA epimerase / enoyl-CoA isomerase: fadB.
(7) (S)-3-Hydroxytetradecanoyl-CoA <=> 3-Oxotetradecanoyl-CoA. (S)-3-Hydroxytetradecanoyl-CoA + NAD+ <=> 3-Oxotetradecanoyl-CoA + NADH (R04739, EC 1.1.1.35). Catalysed by 3-hydroxyacyl-CoA dehydrogenase / enoyl-CoA hydratase / 3-hydroxybutyryl-CoA epimerase: fadJ; 3-hydroxyacyl-CoA dehydrogenase / enoyl-CoA hydratase / 3-hydroxybutyryl-CoA epimerase / enoyl-CoA isomerase: fadB.
(8) 3-Oxotetradecanoyl-CoA <=> Lauroyl-CoA + Acetyl-CoA. Lauroyl-CoA + Acetyl-CoA <=> CoA + 3-Oxotetradecanoyl-CoA (R03858, EC 2.3.1.16). Catalysed by acetyl-CoA acyltransferase: fadA, fadI.
(9) Lauroyl-CoA => 2-trans-Dodecenoyl-CoA. Lauroyl-CoA + FAD <=> 2-trans-Dodecenoyl-CoA + FADH2 (R03857, EC 1.3.99.-). Catalysed by acyl-CoA dehydrogenase: fadE, ISX51_13210.
(10) 2-trans-Dodecenoyl-CoA <=> (S)-3-Hydroxydodecanoyl-CoA. (S)-3-Hydroxydodecanoyl-CoA <=> 2-trans-Dodecenoyl-CoA + H2O (R04170, EC 4.2.1.17). Catalysed by 3-hydroxyacyl-CoA dehydrogenase / enoyl-CoA hydratase / 3-hydroxybutyryl-CoA epimerase: fadJ; 3-hydroxyacyl-CoA dehydrogenase / enoyl-CoA hydratase / 3-hydroxybutyryl-CoA epimerase / enoyl-CoA isomerase: fadB.
(11) (S)-3-Hydroxydodecanoyl-CoA <=> 3-Oxododecanoyl-CoA. (S)-3-Hydroxydodecanoyl-CoA + NAD+ <=> 3-Oxododecanoyl-CoA + NADH + H+ (R04741, EC 1.1.1.35). Catalysed by 3-hydroxyacyl-CoA dehydrogenase / enoyl-CoA hydratase / 3-hydroxybutyryl-CoA epimerase: fadJ; 3-hydroxyacyl-CoA dehydrogenase / enoyl-CoA hydratase / 3-hydroxybutyryl-CoA epimerase / enoyl-CoA isomerase: fadB.
(12) 3-Oxododecanoyl-CoA <=> Decanoyl-CoA + Acetyl-CoA. Decanoyl-CoA + Acetyl-CoA <=> CoA + 3-Oxododecanoyl-CoA (R04742, EC 2.3.1.16). Catalysed by acetyl-CoA acyltransferase: fadA, fadI.
(13) Decanoyl-CoA => trans-Dec-2-enoyl-CoA. Decanoyl-CoA + FAD <=> trans-Dec-2-enoyl-CoA + FADH2 (R04754, EC 1.3.99.-). Catalysed by acyl-CoA dehydrogenase: fadE, ISX51_13210.
(14) trans-Dec-2-enoyl-CoA <=> (S)-Hydroxydecanoyl-CoA. (S)-Hydroxydecanoyl-CoA <=> trans-Dec-2-enoyl-CoA + H2O (R04744, EC 4.2.1.17). Catalysed by 3-hydroxyacyl-CoA dehydrogenase / enoyl-CoA hydratase / 3-hydroxybutyryl-CoA epimerase: fadJ; 3-hydroxyacyl-CoA dehydrogenase / enoyl-CoA hydratase / 3-hydroxybutyryl-CoA epimerase / enoyl-CoA isomerase: fadB.
(15) (S)-Hydroxydecanoyl-CoA <=> 3-Oxodecanoyl-CoA. Reaction R04743. No gene is listed for this step.
(16) 3-Oxodecanoyl-CoA <=> Octanoyl-CoA + Acetyl-CoA. Octanoyl-CoA + Acetyl-CoA <=> CoA + 3-Oxodecanoyl-CoA (R03778, EC 2.3.1.16). Catalysed by acetyl-CoA acyltransferase: fadA, fadI.
(17) Octanoyl-CoA => trans-Oct-2-enoyl-CoA. Octanoyl-CoA + FAD <=> trans-Oct-2-enoyl-CoA + FADH2 (R03777, EC 1.3.99.-). Catalysed by acyl-CoA dehydrogenase: fadE, ISX51_13210.
(18) trans-Oct-2-enoyl-CoA <=> (S)-3-Hydroxyoctanoyl-CoA. (S)-3-Hydroxyoctanoyl-CoA <=> trans-Oct-2-enoyl-CoA + H2O (R04746, EC 4.2.1.17). Catalysed by 3-hydroxyacyl-CoA dehydrogenase / enoyl-CoA hydratase / 3-hydroxybutyryl-CoA epimerase: fadJ; 3-hydroxyacyl-CoA dehydrogenase / enoyl-CoA hydratase / 3-hydroxybutyryl-CoA epimerase / enoyl-CoA isomerase: fadB.
(19) (S)-3-Hydroxyoctanoyl-CoA <=> 3-Oxooctanoyl-CoA. (S)-3-Hydroxyoctanoyl-CoA + NAD+ <=> 3-Oxooctanoyl-CoA + NADH + H+ (R04745, EC 1.1.1.35). Catalysed by 3-hydroxyacyl-CoA dehydrogenase / enoyl-CoA hydratase / 3-hydroxybutyryl-CoA epimerase: fadJ; 3-hydroxyacyl-CoA dehydrogenase / enoyl-CoA hydratase / 3-hydroxybutyryl-CoA epimerase / enoyl-CoA isomerase: fadB.
(20) 3-Oxooctanoyl-CoA <=> Hexanoyl-CoA + Acetyl-CoA. Hexanoyl-CoA + Acetyl-CoA <=> CoA + 3-Oxooctanoyl-CoA (R04747, EC 2.3.1.16). Catalysed by acetyl-CoA acyltransferase: fadA, fadI.
(21) Hexanoyl-CoA => trans-Hex-2-enoyl-CoA. Hexanoyl-CoA + FAD <=> trans-Hex-2-enoyl-CoA + FADH2 (R04751, EC 1.3.99.-). Catalysed by acyl-CoA dehydrogenase: fadE, ISX51_13210.
(22) trans-Hex-2-enoyl-CoA <=> (S)-Hydroxyhexanoyl-CoA. (S)-Hydroxyhexanoyl-CoA <=> trans-Hex-2-enoyl-CoA + H2O (R04749, EC 4.2.1.17). Catalysed by 3-hydroxyacyl-CoA dehydrogenase / enoyl-CoA hydratase / 3-hydroxybutyryl-CoA epimerase: fadJ; 3-hydroxyacyl-CoA dehydrogenase / enoyl-CoA hydratase / 3-hydroxybutyryl-CoA epimerase / enoyl-CoA isomerase: fadB.
(23) (S)-Hydroxyhexanoyl-CoA <=> 3-Oxohexanoyl-CoA. (S)-Hydroxyhexanoyl-CoA + NAD+ <=> 3-Oxohexanoyl-CoA + NADH + H+ (R04748, EC 1.1.1.35). Catalysed by 3-hydroxyacyl-CoA dehydrogenase / enoyl-CoA hydratase / 3-hydroxybutyryl-CoA epimerase: fadJ; 3-hydroxyacyl-CoA dehydrogenase / enoyl-CoA hydratase / 3-hydroxybutyryl-CoA epimerase / enoyl-CoA isomerase: fadB.
(24) 3-Oxohexanoyl-CoA <=> Butanoyl-CoA + Acetyl-CoA. Acetyl-CoA + Butanoyl-CoA <=> CoA + 3-Oxohexanoyl-CoA (R01177, EC 2.3.1.16, 2.3.1.9). Catalysed by acetyl-CoA C-acetyltransferase: ISX51_18185; acetyl-CoA acyltransferase: fadA, fadI.
(25) Butanoyl-CoA => Crotonoyl-CoA. Butanoyl-CoA + FAD <=> FADH2 + Crotonoyl-CoA (R01175, EC 1.3.99.-). Catalysed by acyl-CoA dehydrogenase: fadE, ISX51_13210.
(26) Crotonoyl-CoA <=> (S)-3-Hydroxybutanoyl-CoA. (S)-3-Hydroxybutanoyl-CoA <=> Crotonoyl-CoA + H2O (R03026, EC 4.2.1.17). Catalysed by 3-hydroxyacyl-CoA dehydrogenase / enoyl-CoA hydratase / 3-hydroxybutyryl-CoA epimerase: fadJ; 3-hydroxyacyl-CoA dehydrogenase / enoyl-CoA hydratase / 3-hydroxybutyryl-CoA epimerase / enoyl-CoA isomerase: fadB.
(27) (S)-3-Hydroxybutanoyl-CoA <=> Acetoacetyl-CoA. (S)-3-Hydroxybutanoyl-CoA + NAD+ <=> Acetoacetyl-CoA + NADH + H+ (R01975, EC 1.1.1.35). Catalysed by 3-hydroxyacyl-CoA dehydrogenase / enoyl-CoA hydratase / 3-hydroxybutyryl-CoA epimerase: fadJ; 3-hydroxyacyl-CoA dehydrogenase / enoyl-CoA hydratase / 3-hydroxybutyryl-CoA epimerase / enoyl-CoA isomerase: fadB.
(28) Acetoacetyl-CoA <=> Acetyl-CoA. 2 Acetyl-CoA <=> CoA + Acetoacetyl-CoA (R00238, EC 2.3.1.16, 2.3.1.9). Catalysed by acetyl-CoA C-acetyltransferase: ISX51_18185; acetyl-CoA acyltransferase: fadA, fadI.

## Further reactions
Hexadecanoic acid <=> Palmitoyl-CoA. ATP + Hexadecanoic acid + CoA <=> AMP + Palmitoyl-CoA + Diphosphate (R01280, EC 6.2.1.3). Catalysed by long-chain-fatty-acid---CoA ligase: ISX51_04580, fadD (ISX51_05790), ISX51_08990, ISX51_18605.
(S)-3-Hydroxybutanoyl-CoA <=> (R)-3-Hydroxybutanoyl-CoA (R03276, EC 5.1.2.3). Catalysed by 3-hydroxyacyl-CoA dehydrogenase / enoyl-CoA hydratase / 3-hydroxybutyryl-CoA epimerase: fadJ; 3-hydroxyacyl-CoA dehydrogenase / enoyl-CoA hydratase / 3-hydroxybutyryl-CoA epimerase / enoyl-CoA isomerase: fadB.
cis,cis-3,6-Dodecadienoyl-CoA <=> trans,cis-Lauro-2,6-dienoyl-CoA (R04756, EC 5.3.3.8). Catalysed by 3-hydroxyacyl-CoA dehydrogenase / enoyl-CoA hydratase / 3-hydroxybutyryl-CoA epimerase / enoyl-CoA isomerase: fadB.
Primary alcohol <=> Aldehyde. Primary alcohol + NAD+ <=> Aldehyde + NADH + H+ (R00623, EC 1.1.1.1). Catalysed by S-(hydroxymethyl)glutathione dehydrogenase / alcohol dehydrogenase: ISX51_16140; acetaldehyde dehydrogenase / alcohol dehydrogenase: adhE (ISX51_06140); alcohol dehydrogenase: yiaY (ISX51_20335).

## Modules complete in this genome
beta-Oxidation, acyl-CoA synthesis (M00086)
beta-Oxidation (M00087)
